L-cysteine biosynthesis in Pseudoduganella violacea

Class: Amino-acid biosynthesis. Proteins placed by automatic annotation (unreviewed entries).

Sub-pathway: L-cysteine from L-serine
Step 2 of 2: cysteine synthase (EC 2.5.1.47). Genes: FHS03_002749 (A0A7W5BAT8), FHS03_002592 (A0A7W5FU44)
  O-acetyl-L-serine + hydrogen sulfide = L-cysteine + acetate [RHEA:14829]
